# RNA biosynthesis > DNA-dependent RNA polymerase (Pol) complexes > Pol I-V shared regulatory components

Organism: Triticum turgidum
Source: MapMan bin assignment (PLAZA 5.0)

RNA biosynthesis > DNA-dependent RNA polymerase (Pol) complexes > Pol I-V shared regulatory components > subunit 3 (4):
TRITD5Bv1G099090, TRITD5Av1G119630, TRITD7Bv1G219430, TRITD7Av1G267650

RNA biosynthesis > DNA-dependent RNA polymerase (Pol) complexes > Pol I-V shared regulatory components > subunit 4 (6):
TRITD6Av1G180100, TRITD6Bv1G014060, TRITD6Bv1G168710, TRITD6Av1G008540, TRITD6Bv1G020450, TRITD6Av1G014390

RNA biosynthesis > DNA-dependent RNA polymerase (Pol) complexes > Pol I-V shared regulatory components > subunit 5 (11):
TRITD2Bv1G172660, TRITD2Av1G208770, TRITD2Bv1G172650, TRITD2Av1G208750, TRITD2Bv1G172640, TRITD4Bv1G057970, TRITD3Bv1G186650, TRITD5Bv1G083470, TRITD5Av1G100410, TRITD4Av1G145810, TRITD3Av1G205910

RNA biosynthesis > DNA-dependent RNA polymerase (Pol) complexes > Pol I-V shared regulatory components > subunit 6 (2):
TRITD2Av1G053990, TRITD2Bv1G065520

RNA biosynthesis > DNA-dependent RNA polymerase (Pol) complexes > Pol I-V shared regulatory components > subunit 7 (5):
TRITD1Av1G044060, TRITD1Av1G160720, TRITD1Bv1G053960, TRITD1Bv1G054060, TRITD1Bv1G146300

RNA biosynthesis > DNA-dependent RNA polymerase (Pol) complexes > Pol I-V shared regulatory components > subunit 8 (3):
TRITD2Av1G029840 TRITD2Bv1G039370 TRITD4Av1G239850

RNA biosynthesis > DNA-dependent RNA polymerase (Pol) complexes > Pol I-V shared regulatory components > subunit 9 (5):
TRITD2Av1G054330, TRITD5Bv1G044630, TRITD4Bv1G202370, TRITD5Av1G047720, TRITD2Bv1G066000

RNA biosynthesis > DNA-dependent RNA polymerase (Pol) complexes > Pol I-V shared regulatory components > subunit 10 (3):
TRITD3Av1G210240 TRITD3Bv1G192690 TRITD5Av1G080030

RNA biosynthesis > DNA-dependent RNA polymerase (Pol) complexes > Pol I-V shared regulatory components > subunit 11 (4):
TRITD1Av1G048870 TRITD1Bv1G057950 TRITD5Av1G160320 TRITD5Bv1G149490

Identifier: 15.1.6
Parent bin: RNA biosynthesis > DNA-dependent RNA polymerase (Pol) complexes
Child terms with annotated genes: RNA biosynthesis > DNA-dependent RNA polymerase (Pol) complexes > Pol I-V shared regulatory components > subunit 3 (4); RNA biosynthesis > DNA-dependent RNA polymerase (Pol) complexes > Pol I-V shared regulatory components > subunit 4 (6); RNA biosynthesis > DNA-dependent RNA polymerase (Pol) complexes > Pol I-V shared regulatory components > subunit 5 (11); RNA biosynthesis > DNA-dependent RNA polymerase (Pol) complexes > Pol I-V shared regulatory components > subunit 6 (2); RNA biosynthesis > DNA-dependent RNA polymerase (Pol) complexes > Pol I-V shared regulatory components > subunit 7 (5); RNA biosynthesis > DNA-dependent RNA polymerase (Pol) complexes > Pol I-V shared regulatory components > subunit 8 (3); RNA biosynthesis > DNA-dependent RNA polymerase (Pol) complexes > Pol I-V shared regulatory components > subunit 9 (5); RNA biosynthesis > DNA-dependent RNA polymerase (Pol) complexes > Pol I-V shared regulatory components > subunit 10 (3); RNA biosynthesis > DNA-dependent RNA polymerase (Pol) complexes > Pol I-V shared regulatory components > subunit 11 (4)
